Organism: Microvirga lotononidis. Proteins placed by automatic annotation (unreviewed entries).

Sub-pathway: S-adenosylmethioninamine from S-adenosyl-L-methionine
Step 1 of 1: adenosylmethionine decarboxylase (EC 4.1.1.50). Genes: speH (MicloDRAFT_00011550, I4Z0U3)
  S-adenosyl-L-methionine + H(+) = S-adenosyl 3-(methylsulfanyl)propylamine + CO2 [RHEA:15981]

Pathway: S-adenosylmethioninamine biosynthesis (amine and polyamine biosynthesis) in Microvirga lotononidis.
